One CAZy family.
Activities in Family: Mannosyl-3-phosphoglycerate synthase / [retaining] GDP-Man: 3-phosphoglycerate α-mannosyltransferase (EC 2.4.1.217); NDP-Glc: glucosyl-3-phosphoglycerate synthase (EC 2.4.1.266); UDP-Glc: glucosyl-3-phosphoglycerate synthase (EC 2.4.1.266); [retaining] ADP-Glc: glucosylglycerate synthase (EC 2.4.1.270);
Mechanism: Retaining
3D Structure Status: GT-A

Characterized enzymes:
GDP-Glc: glucosyl-3-phosphoglycerate synthase (α-glucosyltransferase) (Mbur_0737), EC 2.4.1.266 - Methanococcoides burtonii DSM 6242; GenBank ZP_00561711.1; UniProt Q12XX4
UDP-Glc: glucosyl-3-phosphoglycerate synthase (MAP2569c;GpgS;MaGpgS), EC 2.4.1.266 - Mycobacterium avium subsp. paratuberculosis K-10; GenBank AAS04886.1; UniProt Q73WU1; PDB 3CKJ, 3CKN, 3CKO, 3CKQ, 3CKV
UDP-Glc: glucosyl-3-phosphoglycerate synthase (Rv1208;GpgS;MtGpgS;MTCI364.20), EC 2.4.1.266 - Mycobacterium tuberculosis H37Rv; GenBank CAB07831.1; UniProt A5U1Q6, O05309, P9WMW9, Q7U0E1; PDB 3E25, 3E26, 4DDZ, 4DE7, 4DEC, 4Y6N, 4Y6U, 4Y7F, 4Y7G, 4Y9X, 5JQQ, 5JQX, 5JSX, 5JT0, 5JUC, 5JUD
UDP-Glc: glucosyl-3-phosphoglycerate synthase (GpgS;Mb1240), EC 2.4.1.266 - Mycobacterium tuberculosis variant bovis AF2122/97; GenBank SIT99841.1; UniProt A0A679LEC6, Q7U0E1
UDP-Glc: glucosyl-3-phosphoglycerate synthase (GpgS;MSMEG_5084), EC 2.4.1.266 - Mycolicibacterium smegmatis MC2 155; GenBank ABK73566.1; UniProt A0R2E6
ADP-Glc: glucosyl-3-phosphoglycerate synthase (GpgS), EC 2.4.1.266 - Persephonella marina EX-H1; GenBank ABX75857.1; UniProt A9QXB4, C0QRQ2
ADP-Glc: glucosylglycerate synthase (Ggs;Pmob_0071), EC 2.4.1.270 - Petrotoga mobilis SJ95; GenBank ABX30820.1; UniProt A9BEU2
UDP-Glc: glucosyl-3-phosphoglycerate synthase (GpgS;Pmob_1142), EC 2.4.1.266 - Petrotoga mobilis SJ95; GenBank ABX31861.1; UniProt A9BHI9
ADP-Glc: glucosyl-3-phosphoglycerate synthase (GpgS; SYNPCC7002_A2021), EC 2.4.1.266 - Picosynechococcus sp. PCC 7002; GenBank ACB00008.1; UniProt B1XHT9
ADP-Glc: glucosyl-3-phosphoglycerate synthase (GpgS; Pro0727; Pro_0727), EC 2.4.1.266 - Prochlorococcus marinus subsp. marinus str. CCMP1375; GenBank AAP99771.1; UniProt Q7VCL3
GDP-Man: mannosyl-3-phosphoglycerate synthase (MpgS), EC 2.4.1.217 - Rubrobacter xylanophilus PRD-1; GenBank ACJ24528.1; UniProt B7SY86; PDB 3F1Y, 3KIA, 3O3P

Name of this entry: GlycosylTransferase family GT81.